Glutamate metabolism in Sporobacter termitidis DSM 10068
Subsystem of AGORA2 Sporobacter termitidis DSM 10068, a genome-scale metabolic model of Sporobacter termitidis DSM 10068, version 2.01. It holds 7 reactions and 9 genes.

1. glutamate racemase (GLUR), EC 5.1.1.3
   D-Glutamate <=> L-glutamate  (cytosol)
   Genes: BUB60_RS18640

2. 4-aminobutyrate transaminase (ABTAr), EC 2.6.1.19
   4-Aminobutanoate + 2-Oxoglutarate <=> L-glutamate + Succinic semialdehyde  (cytosol)
   Genes: BUB60_RS08675

3. Glutamine Synthetase (GLNS), EC 6.3.1.2
   ATP + L-glutamate + Ammonium => ADP + L-glutamine + proton + hydrogenphosphate  (cytosol)
   Genes: BUB60_RS11335 or BUB60_RS05190

4. glutaminase (GLUN), EC 1.4.1.13, 1.4.7.1, 3.5.1.2, 3.5.1.38, 4.3.3.6, 6.3.4.2, 6.3.5.2, 6.3.5.4, 6.3.5.5
   L-glutamine + Water => L-glutamate + Ammonium  (cytosol)
   Genes: BUB60_RS17350

5. glutamate dehydrogenase (NAD) (GLUDxi), EC 1.4.1.4
   L-glutamate + Water + Nicotinamide adenine dinucleotide => 2-Oxoglutarate + proton + Nicotinamide adenine dinucleotide - reduced + Ammonium  (cytosol)
   Genes: BUB60_RS08680

6. glutamate dehydrogenase (NADP) (GLUDy), EC 1.4.1.4
   L-glutamate + Water + Nicotinamide adenine dinucleotide phosphate <=> 2-Oxoglutarate + proton + Nicotinamide adenine dinucleotide phosphate - reduced + Ammonium  (cytosol)
   Genes: BUB60_RS08680

7. L-Glutamate:NADP+ oxidoreductase (transaminating) (GLUOX), EC 1.4.1.13
   2 L-glutamate + Nicotinamide adenine dinucleotide phosphate <=> 2-Oxoglutarate + L-glutamine + proton + Nicotinamide adenine dinucleotide phosphate - reduced  (cytosol)
   Genes: BUB60_RS16395 and (BUB60_RS16390 or BUB60_RS03185)